AMP biosynthesis via salvage pathway in Corynebacterium callunae DSM 20147

Class: Purine metabolism. Proteins placed by automatic annotation (unreviewed entries).

Sub-pathway: AMP from ADP
Step 1 of 1: adenylate kinase (EC 2.7.4.3). Genes: adk (H924_02580, M1UDG7)
  AMP + ATP = 2 ADP [RHEA:12973]

Sub-pathway: AMP from adenine
Step 1 of 1: adenine phosphoribosyltransferase (EC 2.4.2.7). Genes: apt (H924_07825, M1UUM5)
  AMP + diphosphate = 5-phospho-alpha-D-ribose 1-diphosphate + adenine [RHEA:16609]
